Pyridoxal 5'-phosphate salvage in Spermophilus dauricus

Class: Cofactor metabolism. Proteins placed by automatic annotation (unreviewed entries).

Sub-pathway: pyridoxal 5'-phosphate from pyridoxal
Step 1 of 1: pyridoxal kinase (EC 2.7.1.35). Genes: ENSSDAG00000015770.1 (A0A8C9Q0X1)
  pyridoxal + ATP = pyridoxal 5'-phosphate + ADP + H(+) [RHEA:10224]
  pyridoxamine + ATP = pyridoxamine 5'-phosphate + ADP + H(+) [RHEA:25104]
  pyridoxine + ATP = pyridoxine 5'-phosphate + ADP + H(+) [RHEA:25108]
Step 1 of 1: pyridoxal kinase (EC 2.7.1.35). Genes: ENSSDAG00000015770.1 (A0A8C9PYP9)
  pyridoxal + ATP = pyridoxal 5'-phosphate + ADP + H(+) [RHEA:10224]
  pyridoxine + ATP = pyridoxine 5'-phosphate + ADP + H(+) [RHEA:25108]
  pyridoxamine + ATP = pyridoxamine 5'-phosphate + ADP + H(+) [RHEA:25104]

Sub-pathway: pyridoxal 5'-phosphate from pyridoxine 5'-phosphate
Step 1 of 1: pyridoxal 5'-phosphate synthase (EC 1.4.3.5). Genes: ENSSDAG00000012846.1 (A0A8C9PQH1)
  pyridoxine 5'-phosphate + O2 = pyridoxal 5'-phosphate + H2O2 [RHEA:15149]
  pyridoxamine 5'-phosphate + O2 + H2O = pyridoxal 5'-phosphate + H2O2 + NH4(+) [RHEA:15817]
